Vesicle trafficking > endocytic trafficking > ubiquitylated cargo adaptation
Carica papaya, MapMan bin assignment (PLAZA 5.0)

Identifier: 22.4.3
Parent bin: Vesicle trafficking > endocytic trafficking
Child terms with annotated genes: Vesicle trafficking > endocytic trafficking > ubiquitylated cargo adaptation > ubiquitin adaptor protein (TOL) (6); Vesicle trafficking > endocytic trafficking > ubiquitylated cargo adaptation > cargo deubiquitination (5)

Vesicle trafficking > endocytic trafficking > ubiquitylated cargo adaptation > ubiquitin adaptor protein (TOL) (6):
Cpa.g.sc138.17, Cpa.g.sc43.88, Cpa.g.sc50.13, Cpa.g.sc78.72, Cpa.g.sc86.12, Cpa.g.sc78.70

Vesicle trafficking > endocytic trafficking > ubiquitylated cargo adaptation > cargo deubiquitination (5):
- Cpa.g.sc9.94
- Cpa.g.sc69.46
- Cpa.g.sc3.492
- Cpa.g.sc65.100
- Cpa.g.sc3.491
